AMP biosynthesis via salvage pathway in Streptomyces apricus

Class: Purine metabolism. Proteins placed by automatic annotation (unreviewed entries).

Sub-pathway: AMP from ADP
Step 1 of 1: adenylate kinase (EC 2.7.4.3). Genes: adk (FGF04_16020, A0A5B0B2D7)
  AMP + ATP = 2 ADP [RHEA:12973]

Sub-pathway: AMP from adenine
Step 1 of 1: adenine phosphoribosyltransferase (EC 2.4.2.7). Genes: apt (FGF04_08315, A0A5B0BJK4)
  AMP + diphosphate = 5-phospho-alpha-D-ribose 1-diphosphate + adenine [RHEA:16609]
